MapMan bin: Cell cycle organisation > organellar DNA replication > RNA primer removal
Species: Davidia involucrata
Database: MapMan bin assignment (PLAZA 5.0)
Identifier: 13.5.6
Parent bin: Cell cycle organisation > organellar DNA replication
Child terms with annotated genes: Cell cycle organisation > organellar DNA replication > RNA primer removal > mitochondrial RNA exonuclease (1)

Cell cycle organisation > organellar DNA replication > RNA primer removal > mitochondrial RNA exonuclease (1):
Dinv09088
